Target: Otub1
Organism: Mus musculus (translated from human by orthology)
Identifier: Q7TQI3
Protein name: Ubiquitin thioesterase OTUB1

Regulation collected from pathway and interaction resources:
- Csnk2a1 (Casein kinase II subunit alpha) activates Otub1 [ELM, PhosphoSite, SIGNOR, Sparser, iPTMnet; PMID 25872870, 20553488, 34785775]
- Tgfbr1 (TGF-beta receptor type-1) acts on Otub1 [PhosphoSite, Sparser, iPTMnet; PMID 25872870]
- Phosphorylation at Ser16 by Csnk2a1 [PhosphoSite, SIGNOR, Sparser; PMID 25872870, 34785775]
- Phosphorylation at Ser18 by Tgfbr1 [PhosphoSite, Sparser; PMID 25872870]
- Binding partners, no direction known: Hif1an [BioGRID, HINT, InnateDB, IntAct; PMID 31299612, 26752685, 33961781, 24145445]; Park7 [HINT, IntAct; PMID 26752685, 32814053]; Smad9 [HPRD, SPIKE; PMID 15231748, 16189514]; Tardbp [HINT, IntAct; PMID 26752685, 32814053]; Uba1 [HINT, IntAct; PMID 26752685, 32814053]; Uba52 [DIP, HINT; PMID 22367539, 23201676, 23955022]; Ubc [BioGRID, DIP, HINT, Lit-BM-17, SPIKE; PMID 19211026, 23955022, 34049206, 35210618, 22367539, 23201676, 11689694, 18954305, 19850743, 20622874, 22325355, 23287719, 23562397, 23827681, 24071738, 24361330, 25527291, 25590432, 25723849, 25752577, 25872870, 26752685, 26876099, 27066941, 27256865, 28190767, 29576527, 30718280, 32049508, 34642328, 36114200, 36822329, 17550899]; Ube2d1 [HINT, HuRI, IntAct, Lit-BM-17, SPIKE; PMID 22124327, 24403071, 26752685, 32049508, 33961781, 19549727, 32296183, 24071738]; Ube2d2 [HINT, HuRI, IntAct, Lit-BM-17, SPIKE; PMID 19615732, 22124327, 22325355, 23287719, 26752685, 30718280, 32049508, 33961781, 19549727, 32296183, 20725033, 26186194]; Ube2d3 [HINT, HuRI, IntAct, Lit-BM-17, SPIKE; PMID 22124327, 24403071, 26752685, 32049508, 19549727, 25416956, 32296183]; Ube2e1 [HINT, IntAct, Lit-BM-17, SPIKE; PMID 26752685, 32049508, 33961781, 19549727]; Ube2e2 [HINT, HuRI, IntAct; PMID 26752685, 33961781, 32296183]; Ube2e3 [HINT, HuRI, IntAct; PMID 26752685, 33961781, 32296183]